Mannose type O-glycan biosynthesis - Corvus cornix (hooded crow)
KEGG pathway ccw00515
Organism: Corvus cornix (hooded crow) (Eukaryotes > Animals > Birds > Passeriformes)
Derived from the reference map by orthology, which does not show that the pathway is active here.
Class: Metabolism > Glycan biosynthesis and metabolism

## O-glycan biosynthesis, mannose type (core M3) (module M00872, partly present)
Step 1: Dolichyl phosphate D-mannose + [Protein]-L-serine => (Man)1 (Ser/Thr)1. Dolichyl phosphate D-mannose + [Protein]-L-serine <=> Dolichyl phosphate + G13027 (R07620, EC 2.4.1.109). Catalysed by dolichyl-phosphate-mannose-protein mannosyltransferase: POMT2 (104685384), POMT1 (104688312).
Step 2: (Man)1 (Ser/Thr)1 => (GlcNAc)1 (Man)1 (Ser/Thr)1. UDP-N-acetyl-D-glucosamine + G13027 <=> UDP + G13087 (R11407, EC 2.4.1.312). Catalysed by protein O-mannose beta-1,4-N-acetylglucosaminyltransferase: POMGNT2 (104689030).
Step 3: (GlcNAc)1 (Man)1 (Ser/Thr)1 => O-mannose core M3. G13087 + UDP-N-acetyl-D-galactosamine <=> O-mannose core M3 + UDP (R12292, EC 2.4.1.313). Catalysed by beta-1,3-N-acetylgalactosaminyltransferase 2: B3GALNT2 (104684442).
Step 4: O-mannose core M3 => Phospho-core M3. O-mannose core M3 + ATP <=> Phospho-core M3 + ADP (R12293, EC 2.7.1.183). Catalysed by glycoprotein-mannosyl O6-kinase: POMK (104697134).
Step 5: New starting compound: CTP + D-Ribitol 5-phosphate => CDP-ribitol. CTP + D-Ribitol 5-phosphate <=> Diphosphate + CDP-ribitol (R02921, EC 2.7.7.40). Catalysed by D-ribitol-5-phosphate cytidylyltransferase: CRPPA (104689133).
Step 6: CDP-ribitol + Phospho-core M3 => (GalNAc)1 (GlcNAc)1 (Man)1 (Rib-ol)1 (P)2 (Ser/Thr)1. Phospho-core M3 + CDP-ribitol <=> G13093 + CMP (R12294, EC 2.7.8.-). Catalysed by fukutin: FKTN (104693215).
Step 7: (GalNAc)1 (GlcNAc)1 (Man)1 (Rib-ol)1 (P)2 (Ser/Thr)1 => (GalNAc)1 (GlcNAc)1 (Man)1 (Rib-ol)2 (P)3 (Ser/Thr)1. Reaction R12295. No gene is listed for this step.
Step 8: (GalNAc)1 (GlcNAc)1 (Man)1 (Rib-ol)2 (P)3 (Ser/Thr)1 => (GalNAc)1 (GlcNAc)1 (Man)1 (Rib-ol)2 (Xyl)1 (P)3 (Ser/Thr)1. UDP-D-xylose + G13094 <=> UDP + G13095 (R12244, EC 2.4.2.61). Catalysed by alpha-dystroglycan beta1,4-xylosyltransferase: RXYLT1 (104698351).
Step 9: (GalNAc)1 (GlcNAc)1 (Man)1 (Rib-ol)2 (Xyl)1 (P)3 (Ser/Thr)1 => (GalNAc)1 (GlcA)1 (GlcNAc)1 (Man)1 (Rib-ol)2 (Xyl)1 (P)3 (Ser/Thr)1. Reaction R12296. No gene is listed for this step.
Step 10: (GalNAc)1 (GlcA)1 (GlcNAc)1 (Man)1 (Rib-ol)2 (Xyl)1 (P)3 (Ser/Thr)1 => (GalNAc)1 (GlcA)1 (GlcNAc)1 (Man)1 (Rib-ol)2 (Xyl)2 (P)3 (Ser/Thr)1. G13096 + UDP-D-xylose <=> G13097 + UDP (R12297, EC 2.4.2.-). Catalysed by glycosyltransferase-like protein LARGE: LARGE2 (104688141), LARGE1 (104696264).
Step 11: (GalNAc)1 (GlcA)1 (GlcNAc)1 (Man)1 (Rib-ol)2 (Xyl)2 (P)3 (Ser/Thr)1 => (GalNAc)1 (GlcA)2 (GlcNAc)1 (Man)1 (Rib-ol)2 (Xyl)2 (P)3 (Ser/Thr)1. G13097 + UDP-D-glucuronate <=> G13098 + UDP (R12298, EC 2.4.1.-). Catalysed by glycosyltransferase-like protein LARGE: LARGE2, LARGE1.

## Further reactions
- (Man)1 (Ser/Thr)1 => (GlcNAc)1 (Man)1 (Ser/Thr)1. UDP-N-acetyl-D-glucosamine + G13027 <=> UDP + G13026 (R07619, EC 2.4.1.-). Catalysed by beta-1,2-N-acetylglucosaminyltransferase: POMGNT1 (104695232).
- (GlcNAc)1 (Man)1 (Ser/Thr)1 => (GlcNAc)2 (Man)1 (Ser/Thr)1. UDP-N-acetyl-D-glucosamine + G13026 <=> UDP + G13028 (R07621, EC 2.4.1.-). Catalysed by mannosyl alpha-1,6-glycoprotein beta-1,6-N-acetyl-glucosaminyltransferase, isozyme B: MGAT5B (104694398).

## Other genes on the map
- B4GALT1 (104689823): beta-1,4-galactosyltransferase 1 [K07966; EC 2.4.1.22, 2.4.1.90, 2.4.1.38, 2.4.1.-]
- B4GALT2 (104695261): beta-1,4-galactosyltransferase 2 [K07967; EC 2.4.1.22, 2.4.1.90, 2.4.1.38, 2.4.1.-]
- B4GALT3 (104687054): beta-1,4-galactosyltransferase 3 [K07968; EC 2.4.1.90, 2.4.1.38, 2.4.1.-]
- ST3GAL3 (104695266): CMP-N-acetylneuraminate-beta-1,4-galactoside alpha-2,3-sialyltransferase isoform X1 [K00781; EC 2.4.3.6]
- 104687055: galactosylgalactosylxylosylprotein 3-beta-glucuronosyltransferase 1-like isoform X1 [K00735; EC 2.4.1.135]
- B3GAT1 (104692121): galactosylgalactosylxylosylprotein 3-beta-glucuronosyltransferase 1 isoform X1 [K00735; EC 2.4.1.135]
- B3GAT2 (104693116): galactosylgalactosylxylosylprotein 3-beta-glucuronosyltransferase 2 [K10157; EC 2.4.1.135]
- CHST10 (104686056): carbohydrate sulfotransferase 10 [K09674; EC 2.8.2.-]
- FUT9 (104692122): 4-galactosyl-N-acetylglucosaminide 3-alpha-L-fucosyltransferase 9 isoform X1 [K03663; EC 2.4.1.152]
- FUT4 (104690119): alpha-(1,3)-fucosyltransferase 4 [K07632; EC 2.4.1.-]
